Organism: Vanilla planifolia
Source: MapMan bin assignment (PLAZA 5.0)

Genes assigned to this bin (1):
- HPP92_028557

MapMan bin: Multi-process regulation > phosphatidylinositol and inositol phosphate system > degradation > inositol-phosphate monophosphatase (IMPL)
Identifier: 27.5.2.2
Parent bin: Multi-process regulation > phosphatidylinositol and inositol phosphate system > degradation
